# Acarbose and validamycin biosynthesis - Thermosipho melanesiensis
KEGG pathway tme00525
Organism: Thermosipho melanesiensis (Prokaryotes > Bacteria > Thermotogota > Thermosipho)
Derived from the reference map by orthology, which does not show that the pathway is active here.
Class: Metabolism > Biosynthesis of other secondary metabolites

Reactions
* D-Glucose 1-phosphate => dTDP-glucose. dTTP + D-Glucose 1-phosphate <=> Diphosphate + dTDP-glucose (R02328, EC 2.7.7.24). Catalysed by glucose-1-phosphate thymidylyltransferase: Tmel_1069, Tmel_0747, Tmel_0511.
* dTDP-glucose => dTDP-4-oxo-6-deoxy-D-glucose. dTDP-glucose <=> dTDP-4-oxo-6-deoxy-D-glucose + H2O (R06513, EC 4.2.1.46). Catalysed by dTDP-glucose 4,6-dehydratase: Tmel_1072, Tmel_0512.
